Protein lipoylation via endogenous pathway in Nothoprocta perdicaria

Class: Protein modification. Proteins placed by automatic annotation (unreviewed entries).

Sub-pathway: protein N(6)-(lipoyl)lysine from octanoyl-[acyl-carrier-protein]
Step 2 of 2: lipoyl synthase (EC 2.8.1.8). Genes: LIAS (A0A8C6ZUW4)
  [[Fe-S] cluster scaffold protein carrying a second [4Fe-4S](2+) cluster] + N(6)-octanoyl-L-lysyl-[protein] + 2 oxidized [2Fe-2S]-[ferredoxin] + 2 S-adenosyl-L-methionine + 4 H(+) = [[Fe-S] cluster scaffold protein] + N(6)-[(R)-dihydrolipoyl]-L-lysyl-[protein] + 4 Fe(3+) + 2 hydrogen sulfide + 2 5'-deoxyadenosine + 2 L-methionine + 2 reduced [2Fe-2S]-[ferredoxin] [RHEA:16585]
